Nitrogen metabolism - Porphyromonas crevioricanis
KEGG pathway pcre00910
Organism: Porphyromonas crevioricanis (Prokaryotes > Bacteria > Bacteroidota > Porphyromonas)
Derived from the reference map by orthology, which does not show that the pathway is active here.
Class: Metabolism > Energy metabolism

The biological process of the nitrogen cycle is a complex interplay among different microorganisms catalyzing different reactions, where nitrogen is found in various oxidation states ranging from +5 in nitrate to -3 in ammonia. The core nitrogen cycle involves four reduction pathways and two oxidation pathways. Nitrogen fixation is the process of reducing atmospheric molecular nitrogen to ammonia, a biologically useful reduced form incorporated into amino acids and other vital compounds. The ability of fixing atmospheric nitrogen by the nitrogenase enzyme complex is present in restricted prokaryotes (diazotrophs). The other reduction pathways are assimilatory nitrate reduction and dissimilatory nitrate reduction both for conversion to ammonia, and denitrification. Denitrification is a respiration in which nitrate or nitrite is reduced as a terminal electron acceptor under low oxygen or anoxic conditions, producing gaseous nitrogen compounds (N2, NO and N2O) to the atmosphere. The two oxidation pathways are nitrification and anaerobic ammonium oxidation (anammox). Nitrification is the oxidation of ammonia (NH3) with oxygen into nitrite followed by the oxidation of nitrite into nitrate. The first step is performed by ammonia-oxidizing microorganisms (e.g., Nitrosomonas and Nitrosococcus) and the second step by nitrite-oxidizing microorganisms (e.g., Nitrobacter). Anammox is a biochemical process of oxidizing ammonium (NH4+) into dinitrogen gas (N2) using nitrite as an electron acceptor. It occurs in the anammoxosome, a membrane bound compartment inside the cytoplasm, of anammox bacteria (e.g., Planctomycetes).

Reactions:
- L-Glutamate <=> Ammonia. L-Glutamate + NADP+ + H2O <=> 2-Oxoglutarate + Ammonia + NADPH + H+ (R00248, EC 1.4.1.13, 1.4.1.4). Catalysed by glutamate dehydrogenase (NADP+): gdh (NCTC12858_01014); glutamate synthase (NADPH) small chain: gltD (NCTC12858_01428).
- L-Glutamine => L-Glutamate. 2 L-Glutamate + NADP+ <=> L-Glutamine + 2-Oxoglutarate + NADPH + H+ (R00114, EC 1.4.1.13). Catalysed by glutamate synthase (NADPH) small chain: gltD.
